A KEGG organism pathway
Organism: Roseovarius mucosus (Prokaryotes > Bacteria > Alphaproteobacteria > Roseovarius)
The steps and any description are KEGG's general ones. This genome's genes are matched to them by orthology.
Only part of this genome's gene assignments is listed here.

Reaction sequence 1 (genes listed for only part of it)
1) Malonyl-[acyl-carrier protein] => Malonyl-[acp] methyl ester. Reaction R09543.
2) Malonyl-[acp] methyl ester => 3-Ketoglutaryl-[acp] methyl ester. Malonyl-[acp] methyl ester + Malonyl-[acyl-carrier protein] <=> 3-Ketoglutaryl-[acp] methyl ester + CO2 + Acyl-carrier protein (R10115, EC 2.3.1.179, 2.3.1.41). Catalysed by 3-oxoacyl-[acyl-carrier-protein] synthase I: fabB (ROSMUCSMR3_00938); 3-oxoacyl-[acyl-carrier-protein] synthase II: ppsA (ROSMUCSMR3_00300), fabF (ROSMUCSMR3_03369).
3) 3-Ketoglutaryl-[acp] methyl ester => 3-Hydroxyglutaryl-[acp] methyl ester. 3-Ketoglutaryl-[acp] methyl ester + NADPH + H+ <=> 3-Hydroxyglutaryl-[acp] methyl ester + NADP+ (R10116, EC 1.1.1.100). Catalysed by 3-oxoacyl-[acyl-carrier protein] reductase: fabG (ROSMUCSMR3_00636), tsaC1 (ROSMUCSMR3_01666), fabG (ROSMUCSMR3_03958).
4) 3-Hydroxyglutaryl-[acp] methyl ester => Enoylglutaryl-[acp] methyl ester. 3-Hydroxyglutaryl-[acp] methyl ester <=> Enoylglutaryl-[acp] methyl ester + H2O (R10117, EC 4.2.1.59). Catalysed by 3-hydroxyacyl-[acyl-carrier-protein] dehydratase: fabZ (ROSMUCSMR3_00206).
5) Enoylglutaryl-[acp] methyl ester => Glutaryl-[acp] methyl ester. Enoylglutaryl-[acp] methyl ester + NADPH + H+ <=> Glutaryl-[acp] methyl ester + NADP+ (R10118, EC 1.3.1.10). Catalysed by enoyl-[acyl-carrier protein] reductase I: fabI (ROSMUCSMR3_00937), fabI (ROSMUCSMR3_03842), fabI (ROSMUCSMR3_04179).
6) Glutaryl-[acp] methyl ester => 3-Ketopimeloyl-[acp] methyl ester. Glutaryl-[acp] methyl ester + Malonyl-[acyl-carrier protein] <=> 3-Ketopimeloyl-[acp] methyl ester + CO2 + Acyl-carrier protein (R10119, EC 2.3.1.179, 2.3.1.41). Catalysed by 3-oxoacyl-[acyl-carrier-protein] synthase I: fabB; 3-oxoacyl-[acyl-carrier-protein] synthase II: ppsA, fabF.
7) 3-Ketopimeloyl-[acp] methyl ester => 3-Hydroxypimeloyl-[acp] methyl ester. 3-Ketopimeloyl-[acp] methyl ester + NADPH + H+ <=> 3-Hydroxypimeloyl-[acp] methyl ester + NADP+ (R10120, EC 1.1.1.100). Catalysed by 3-oxoacyl-[acyl-carrier protein] reductase: fabG, tsaC1.
8) 3-Hydroxypimeloyl-[acp] methyl ester => Enoylpimeloyl-[acp] methyl ester. 3-Hydroxypimeloyl-[acp] methyl ester <=> Enoylpimeloyl-[acp] methyl ester + H2O (R10121, EC 4.2.1.59). Catalysed by 3-hydroxyacyl-[acyl-carrier-protein] dehydratase: fabZ.
9) Enoylpimeloyl-[acp] methyl ester => Pimeloyl-[acyl-carrier protein] methyl ester. Enoylpimeloyl-[acp] methyl ester + NADPH + H+ <=> Pimeloyl-[acyl-carrier protein] methyl ester + NADP+ (R10122, EC 1.3.1.10). Catalysed by enoyl-[acyl-carrier protein] reductase I: fabI.
10) Pimeloyl-[acyl-carrier protein] methyl ester => Pimeloyl-[acyl-carrier protein]. Reaction R09725.

Further reactions
  Biotin => Biotinyl-5'-AMP. ATP + Biotin <=> Diphosphate + Biotinyl-5'-AMP (R01074, EC 6.3.4.15). Catalysed by BirA family transcriptional regulator, biotin operon repressor / biotin---[acetyl-CoA-carboxylase] ligase: birA (ROSMUCSMR3_00512).
  Biotinyl-5'-AMP => Holo-[carboxylase]. Biotinyl-5'-AMP + Apo-[carboxylase] <=> AMP + Holo-[carboxylase] (R05145, EC 6.3.4.15). Catalysed by BirA family transcriptional regulator, biotin operon repressor / biotin---[acetyl-CoA-carboxylase] ligase: birA.

This pathway is Biotin metabolism - Roseovarius mucosus.
KEGG pathway rmm00780
Class: Metabolism > Metabolism of cofactors and vitamins
